# Syk
Organism: Mus musculus (translated from human by orthology)
Identifier: P48025
Protein name: Tyrosine-protein kinase SYK

Regulation collected from pathway and interaction resources:
1. Syk (Tyrosine-protein kinase SYK) activates Syk [BioGRID, HINT, HPRD, HPRD-phos, InnateDB, Kinexus, Lit-BM-17, NetPath, PhosphoSite, SIGNOR, SPIKE, dbPTM, iPTMnet, phosphoELM; PMID 9698567, 10438543, 10617633, 16291755, 18070606, 19220318, 21903390, 24779514, 25605870, 27504936, 27578246, 27789138, 29890824, 32292557, 34601763, 16497976, 17016520, 17389395, 20058876, 8657103, 9820500, 9857068, 11356834, 12522270, 10092764, 15143214, 15240695, 16371368, 19783684, 7538118, 8666899, 9535867, 9446655, 21469132]
2. Lyn (Tyrosine-protein kinase Lyn) activates Syk [Adhesome, CA1, Cui2007, DIP, HPRD, HPRD-phos, InnateDB, KEGG, Kinexus, NetPath, PhosphoPoint, PhosphoSite, REACH, SIGNOR, SPIKE, Sparser, Wang, dbPTM, iPTMnet, phosphoELM; PMID 10477689, 10592173, 11536198, 7797565, 7831290, 8621719, 9820500, 8657103, 9857068, 19285079, 8666899, 10022120, 11380624, 15701717, 18818202, 24129562, 24607955, 27258042, 28082678, 30923129, 9535867, 24547708, 25045209, 30104977, 7513017, 17389395, 18083107, 19369195, 21469132]
3. Cbl (E3 ubiquitin-protein ligase CBL) activates or inhibits Syk [Adhesome, BioGRID, DOMINO, HINT, HPRD, InnateDB, IntAct, LMPID, Lit-BM-17, NetPath, SIGNOR, SPIKE, Wang; PMID 10570266, 10617633, 11042121, 11331248, 11742985, 12435267, 15536084, 15556646, 15577829, 18273061, 19419964, 7721825, 8621719, 9857068, 31120930, 9535867, 10540342, 11133830, 15737992, 16289966, 19081591]
4. Vav1 (Proto-oncogene vav) activates Syk [Adhesome, HINT, HPRD, InnateDB, Li2012, Lit-BM-17, NetPath, Reactome, SIGNOR, SPIKE, Wang; PMID 10592173, 11262396, 11331248, 8900182, 8986718, 9151714, 10092764, 16189514, 12573241, 16546099, 23180781, 23331499, 24243840, 29145629, 7518558, 8629002, 8630736, 8809042]
5. Plcg1 (1-phosphatidylinositol 4,5-bisphosphate phosphodiesterase gamma-1) activates Syk [Adhesome, DIP, HINT, HPRD, InnateDB, Li2012, Wang; PMID 10592173, 7744830, 7831290, 8627166, 8657103, 15144186, 1689310, 7682059, 8885868]
6. Ptpn6 (Tyrosine-protein phosphatase non-receptor type 6) inhibits Syk [Adhesome, HINT, HPRD, InnateDB, KEGG, Li2012, NCI-PID, SIGNOR, SPIKE, Wang; PMID 10072516, 10458769, 10592173, 10747947, 11356834, 12763134, 10871605, 9058799, 16189514]
7. Fcgr2b activates Syk [BioGRID, HINT, HPRD, InnateDB, KEGG, Li2012, Wang; PMID 11141335, 15136586, 7487883, 8663460, 9268059, 8756631, 9280292, 9295288]
8. Lck (Proto-oncogene tyrosine-protein kinase LCK) activates Syk [DOMINO, HINT, HPRD, IntAct, Lit-BM-17, NetworKIN, PhosphoPoint, SPIKE, Wang; PMID 15536084, 7539035, 8621719, 8798676, 8798764, 17570479, 7513017, 16189514]
9. Shc1 (SHC-transforming protein 1) activates Syk [Adhesome, HPRD; PMID 10592173, 7896829, 9199344, 10482988, 9096689, 9388490, 9710204]
10. Src (Proto-oncogene tyrosine-protein kinase Src) activates Syk [Adhesome, BioGRID, CA1, Cui2007, HINT, HPRD, Li2012, NetworKIN, PhosphoPoint, REACH, SPIKE, Wang; PMID 17353363, 7513017, 9389695, 15173175, 17570479, 23100514, 16189514]
11. Fcer1g (High affinity immunoglobulin epsilon receptor subunit gamma) activates Syk [BioGRID, HINT, HPRD, InnateDB, KEGG, Li2012, Lit-BM-17, SPIKE, Wang; PMID 8071371, 18402654, 8663460, 8810294, 9280292, 17145710]
12. Fyn (Tyrosine-protein kinase Fyn) activates Syk [Adhesome, HINT, HPRD, InnateDB, NetPath, NetworKIN, PhosphoPoint, SPIKE, Wang; PMID 10477689, 7797565, 9535867, 17570479, 16713569, 7513017]
13. Cttn (Src substrate cortactin) activates Syk [Adhesome, BioGRID, HPRD, InnateDB, Lit-BM-17, SPIKE; PMID 10438543, 11389697, 8636079, 25241761, 16189514]
14. Btk (Tyrosine-protein kinase BTK) activates Syk [HPRD, PhosphoPoint, Wang; PMID 11226282, 11598012, 8629002, 8630736]
15. Cblb (E3 ubiquitin-protein ligase CBL-B) inhibits Syk [BioGRID, HPRD, KEGG, NetPath, SIGNOR, SPIKE, Wang; PMID 27428901, 10022120, 12771181, 16189514]
16. Cd22 (B-cell receptor CD22) acts on Syk [HINT, HPRD, InnateDB, IntAct, Li2012, NetPath, SPIKE, Wang; PMID 8627166, 8647200, 12393534, 17145710]
17. Ptk2b (Protein-tyrosine kinase 2-beta) activates Syk [Adhesome, Cui2007, HPRD, Wang; PMID 10747947, 15105428, 8816475, 9560226]
18. Vav2 (Guanine nucleotide exchange factor VAV2) activates Syk [Adhesome, HINT, HPRD, Lit-BM-17, NetPath, SPIKE; PMID 10592173, 11262396, 15345594, 10749872]
19. Blnk (B-cell linker protein) activates Syk [Cui2007, HPRD, KEGG, SPIKE, Wang; PMID 10981967, 16189514, 18369315]
20. Cd247 (T-cell surface glycoprotein CD3 zeta chain) activates Syk [ELM, InnateDB, KEGG, Li2012, Wang; PMID 7761456, 9295038, 7522230]
21. Cd3e (T-cell surface glycoprotein CD3 epsilon chain) acts on Syk [ELM, HINT, HPRD, IntAct, Li2012, Lit-BM-17; PMID 17617578, 7761456, 9698567]
22. Chek1 (Serine/threonine-protein kinase Chk1) inhibits Syk [PhosphoSite, REACH, SIGNOR, Sparser, iPTMnet; PMID 22585575, 25447675, 27381982]
23. Egfr (Epidermal growth factor receptor) acts on Syk [DOMINO, HINT, NetworKIN, PhosphoPoint, SPIKE; PMID 16273093, 22973453, 17570479]
24. Fgr (Tyrosine-protein kinase Fgr) activates Syk [BioGRID, DOMINO, HPRD, Lit-BM-17, PhosphoPoint, SIGNOR, SPIKE, Wang; PMID 11672534, 15536084, 21746961]
25. Prkca activates Syk [Adhesome, HPRD, PhosphoPoint, Wang; PMID 12881490, 15583006, 9531509]
26. Ptk2 (Focal adhesion kinase 1) acts on Syk [Adhesome, BioGRID, HPRD, PhosphoPoint, SPIKE, Wang; PMID 9169439, 9342235, 16189514]
27. Tyrobp (TYRO protein tyrosine kinase-binding protein) activates Syk [HINT, HPRD, KEGG, Li2012, Wang; PMID 10940905, 9830044, 9490415]
28. Abl1 (Tyrosine-protein kinase ABL1) activates Syk [Adhesome, REACH, SIGNOR; PMID 7797565, 23100514]
29. Cd79b (B-cell antigen receptor complex-associated protein beta chain) activates Syk [HPRD, NetPath, SPIKE, Wang; PMID 12453414, 7538118]
30. Erbb2 (Receptor tyrosine-protein kinase erbB-2) acts on Syk [DOMINO, HINT, PhosphoPoint, SPIKE; PMID 16273093, 22973453]
31. Erbb3 (Receptor tyrosine-protein kinase erbB-3) acts on Syk [DOMINO, HINT, PhosphoPoint, SPIKE; PMID 16273093, 22973453]
32. Erbb4 (Receptor tyrosine-protein kinase erbB-4) acts on Syk [DOMINO, HINT, PhosphoPoint, SPIKE; PMID 16273093, 22973453]
33. Ezr (Ezrin) activates Syk [Adhesome, SPIKE; PMID 12387735, 16189514]
34. Gab2 acts on Syk [HPRD, Li2012, NetPath; PMID 11895767, 16371368]
35. Gp1ba (Platelet glycoprotein Ib alpha chain) acts on Syk [InnateDB, REACH; PMID 10477689, 33255747]
36. Il2rb (Interleukin-2 receptor subunit beta) acts on Syk [HPRD, Li2012, NetPath, SPIKE, Wang; PMID 7600304, 9520455]
37. Inpp5d (Phosphatidylinositol 3,4,5-trisphosphate 5-phosphatase 1) inhibits Syk [Adhesome, SIGNOR; PMID 22267732, 32323266]
38. Lat (Linker for activation of T-cells family member 1) acts on Syk [HPRD, Li2012, SPIKE, Wang; PMID 9891970, 16189514]
39. Pik3ca (Phosphatidylinositol 4,5-bisphosphate 3-kinase catalytic subunit alpha isoform) activates Syk [Adhesome, Wang; PMID 10592173, 9720763]
40. Ptpn11 (Tyrosine-protein phosphatase non-receptor type 11) inhibits Syk [Adhesome, KEGG, SIGNOR; PMID 10942405, 23182168]
41. Cd3g (T-cell surface glycoprotein CD3 gamma chain) acts on Syk [HINT, InnateDB, Li2012; PMID 11493682]
42. Clec1b (C-type lectin domain family 1 member B) acts on Syk [InnateDB, KEGG, Li2012; PMID 16174766]
43. Dbnl (Drebrin-like protein) acts on Syk [HPRD, Li2012; PMID 9891087]
44. Dusp3 (Dual specificity protein phosphatase 3) acts on Syk [HPRD, Li2012; PMID 12447358]
45. Jak1 activates Syk [HPRD, PhosphoPoint, SPIKE, Wang; PMID 10825200]
46. Map4k1 (Mitogen-activated protein kinase kinase kinase kinase 1) acts on Syk [HPRD, PhosphoPoint; PMID 11514608]
47. Mapk3 (Mitogen-activated protein kinase 3) acts on Syk [HPRD, PhosphoPoint; PMID 9218456]
48. Msn (Moesin) acts on Syk [Adhesome, Li2012; PMID 12387735]
49. Myc (Myc proto-oncogene protein) inhibits Syk [SPIKE; PMID 17093053]
50. Nedd4 (E3 ubiquitin-protein ligase NEDD4) inhibits Syk [SIGNOR; PMID 11046148]
51. Nfam1 (NFAT activation molecule 1) acts on Syk [HPRD, Li2012, NetPath, SPIKE, Wang; PMID 15143214]
52. Pak2 (Serine/threonine-protein kinase PAK 2) activates Syk [InnateDB, SIGNOR; PMID 14673144]
53. Prkaa1 (5'-AMP-activated protein kinase catalytic subunit alpha-1) acts on Syk [PhosphoSite, iPTMnet; PMID 22848421]
54. Prkd1 (Serine/threonine-protein kinase D1) activates Syk [HPRD, NetPath, PhosphoPoint, SPIKE, Wang, iPTMnet; PMID 8885868]
55. Rps6ka1 acts on Syk [HPRD, PhosphoPoint; PMID 9218456]
56. Sh2b1 (SH2B adapter protein 1) inhibits Syk [SIGNOR; PMID 32323266]
57. Vav3 (Guanine nucleotide exchange factor VAV3) activates Syk [Adhesome; PMID 10592173]
58. Signalling regulators without a cited paper, each activates Syk: Bcr, Trappc9 [Cui2007, Wang]; Cd2, Cd28, Itgav, Mapk14, Prkcd, Prkce, Prkcq, Spp1, Tbxa2r [Wang]; Fcer1a [Cui2007, KEGG, Wang]; Fcgr4 [KEGG, Wang]
59. Signalling regulators without a cited paper, each acts on Syk: Clec7a [KEGG, Li2012]
60. Signalling regulators without a cited paper, each inhibits Syk: Hrc [KEGG]; Ibtk, Klrg1, Sh3bp5 [Wang]
61. Ets2 (Protein C-ets-2) induces transcription of Syk [ExTRI, NTNU.Curated; PMID 22354960]
62. Jun (Transcription factor Jun) induces transcription of Syk [ExTRI, NTNU.Curated, TRRUST, DoRothEA confidence D; PMID 22354960]
63. Runx1 regulates transcription of Syk [PAZAR, ReMap, DoRothEA confidence B; PMID 20019798]
64. Transcription factors without a cited paper, each regulates transcription of Syk: Tp53 [PAZAR, RegNetwork, TRED, DoRothEA confidence A]
65. Phosphorylation at Tyr130 by Syk [PhosphoSite, SIGNOR; PMID 9820500]
66. Phosphorylation at Ser289 by Chek1 [PhosphoSite, REACH, SIGNOR, Sparser; PMID 22585575, 25447675, 27381982]
67. Phosphorylation at Ser291 by Prkd1 [PhosphoSite]
68. Phosphorylation at Tyr317 by Syk [HPRD, KEA, Li2012, PhosphoSite, RLIMS-P, Reactome, SIGNOR, Sparser, phosphoELM; PMID 16497976, 17016520, 17389395, 20058876, 9857068, 19306898, 26870803, 9820500]; Lyn [KEA, PhosphoSite, REACH, Sparser, dbPTM; PMID 9820500, 25045209, 17389395, 18083107, 19369195, 21469132]
69. Phosphorylation at Tyr342 by Syk [HPRD, KEA, PhosphoSite, RLIMS-P, Reactome, SIGNOR, phosphoELM; PMID 16497976, 8657103, 12522270, 11250739, 9151714, 9820500]; Lyn [KEA, PhosphoSite; PMID 8657103]
70. Phosphorylation at Tyr346 by Syk [HPRD, KEA, PhosphoSite, REACH, RLIMS-P, Reactome, SIGNOR, phosphoELM; PMID 16497976, 8657103, 12522270, 28105029, 31519182, 9820500]; Lyn [KEA, PhosphoSite, REACH, Sparser; PMID 8657103, 24547708]; Abl1 [REACH, SIGNOR; PMID 23100514]
71. Phosphorylation at Tyr519 by Syk [HPRD, KEA, PhosphoSite, REACH, RLIMS-P, Reactome, SIGNOR, phosphoELM; PMID 8657103, 26584182, 26756335, 9820500]; Lyn [PhosphoSite]
72. Phosphorylation at Tyr520 by Syk [HPRD, KEA, PhosphoSite, RLIMS-P, Reactome, SIGNOR, phosphoELM; PMID 8657103, 24941108, 9820500]; Lyn [PhosphoSite]
73. Binding partners, no direction known: Akt1 [NetPath, SPIKE; PMID 19783684]; Cd33 [HINT, InnateDB; PMID 12763134, 17947393]; Il4r [NetPath, SPIKE; PMID 19783684]; Itgb1 [Adhesome, Wang; PMID 10051438]; Pou2af1 [HPRD, SPIKE; PMID 16713566, 17145710]; Siglech [HINT, InnateDB; PMID 12763134, 17947393]; Tnfrsf1a [HPRD, NetPath; PMID 16291755, 15240695]